Organism: Paenibacillus terrae. Proteins placed by automatic annotation (unreviewed entries).

Sub-pathway: dimethylallyl diphosphate from (2E)-4-hydroxy-3-methylbutenyl diphosphate
Step 1 of 1: 4-hydroxy-3-methylbut-2-enyl diphosphate reductase (EC 1.17.7.4). Genes: ispH (QD47_18045, A0A0D7WZS4)
  isopentenyl diphosphate + 2 oxidized [2Fe-2S]-[ferredoxin] + H2O = (2E)-4-hydroxy-3-methylbut-2-enyl diphosphate + 2 reduced [2Fe-2S]-[ferredoxin] + 2 H(+) [RHEA:24488]
  dimethylallyl diphosphate + 2 oxidized [2Fe-2S]-[ferredoxin] + H2O = (2E)-4-hydroxy-3-methylbut-2-enyl diphosphate + 2 reduced [2Fe-2S]-[ferredoxin] + 2 H(+) [RHEA:24825]

Pathway: dimethylallyl diphosphate biosynthesis (isoprenoid biosynthesis) in Paenibacillus terrae.
